MapMan bin: Protein biosynthesis > ribosome biogenesis > small ribosomal subunit (SSU) > SSU proteome > component uS14
Species: Oryza sativa Japonica Group
Database: MapMan bin assignment (MapMan store resource 541)
Identifier: 17.1.3.1.19
Parent bin: Protein biosynthesis > ribosome biogenesis > small ribosomal subunit (SSU) > SSU proteome

Genes assigned to this bin (3):
- LOC9267266 (small ribosomal subunit protein uS14)
- LOC4352308 (small ribosomal subunit protein uS14)
- LOC4350976 (small ribosomal subunit protein uS14)
